A KEGG organism pathway
Organism: Bacillus tequilensis (Prokaryotes > Bacteria > Bacilli > Bacillus)
The steps and any description are KEGG's general ones. This genome's genes are matched to them by orthology.

Reaction sequence 1:
1) beta-D-Glucose 6-phosphate => D-Glucono-1,5-lactone 6-phosphate. beta-D-Glucose 6-phosphate + NADP+ <=> D-Glucono-1,5-lactone 6-phosphate + NADPH + H+ (R02736, EC 1.1.1.363, 1.1.1.49). Catalysed by glucose-6-phosphate 1-dehydrogenase: G4P54_12485. Alternatively: beta-D-Glucose 6-phosphate + NAD+ <=> D-Glucono-1,5-lactone 6-phosphate + NADH + H+ (R10907, EC 1.1.1.363). Catalysed by glucose-6-phosphate 1-dehydrogenase: G4P54_12485.
2) D-Glucono-1,5-lactone 6-phosphate => 6-Phospho-D-gluconate. D-Glucono-1,5-lactone 6-phosphate + H2O <=> 6-Phospho-D-gluconate (R02035, EC 3.1.1.31). Catalysed by 6-phosphogluconolactonase: pgl (G4P54_06840).
3) 6-Phospho-D-gluconate => D-Ribulose 5-phosphate. 6-Phospho-D-gluconate + NADP+ <=> D-Ribulose 5-phosphate + CO2 + NADPH + H+ (R01528, EC 1.1.1.44). Catalysed by 6-phosphogluconate dehydrogenase: gndA (G4P54_12490), gnd (G4P54_20530). Alternatively: 6-Phospho-D-gluconate + NAD+ <=> D-Ribulose 5-phosphate + CO2 + NADH + H+ (R10221, EC 1.1.1.343). Catalysed by 6-phosphogluconate dehydrogenase: gndA, gnd.
4) D-Ribulose 5-phosphate <=> D-Xylulose 5-phosphate (R01529, EC 5.1.3.1). Catalysed by ribulose-phosphate 3-epimerase: G4P54_08250.
5) From the product of step 3: D-Ribulose 5-phosphate <=> D-Ribose 5-phosphate. D-Ribose 5-phosphate <=> D-Ribulose 5-phosphate (R01056, EC 5.3.1.6). Catalysed by ribose 5-phosphate isomerase B: rpiB (G4P54_19035).
6) D-Ribose 5-phosphate + D-Xylulose 5-phosphate <=> Sedoheptulose 7-phosphate + D-Glyceraldehyde 3-phosphate. Sedoheptulose 7-phosphate + D-Glyceraldehyde 3-phosphate <=> D-Ribose 5-phosphate + D-Xylulose 5-phosphate (R01641, EC 2.2.1.1). Catalysed by transketolase: tkt (G4P54_10200).
7) Sedoheptulose 7-phosphate + D-Glyceraldehyde 3-phosphate <=> D-Erythrose 4-phosphate + D-Fructose 6-phosphate (R08575, EC 2.2.1.2). Catalysed by transaldolase: fsa (G4P54_19135).
8) D-Erythrose 4-phosphate + D-Xylulose 5-phosphate <=> D-Fructose 6-phosphate + D-Glyceraldehyde 3-phosphate. D-Fructose 6-phosphate + D-Glyceraldehyde 3-phosphate <=> D-Erythrose 4-phosphate + D-Xylulose 5-phosphate (R01067, EC 2.2.1.1). Catalysed by transketolase: tkt.
9) D-Fructose 6-phosphate <=> alpha-D-Glucose 6-phosphate. alpha-D-Glucose 6-phosphate <=> D-Fructose 6-phosphate (R13199, EC 5.3.1.9). Catalysed by glucose-6-phosphate isomerase: G4P54_16000.
10) alpha-D-Glucose 6-phosphate <=> beta-D-Glucose 6-phosphate (R02739, EC 5.3.1.9). Catalysed by glucose-6-phosphate isomerase: G4P54_16000.

Reaction sequence 2:
1) D-Ribulose 5-phosphate + Formaldehyde <=> D-arabino-Hex-3-ulose 6-phosphate (R05338, EC 4.1.2.43). Catalysed by 3-hexulose-6-phosphate synthase: hxlA (G4P54_01945).
2) D-arabino-Hex-3-ulose 6-phosphate <=> D-Fructose 6-phosphate (R05339, EC 5.3.1.27). Catalysed by 6-phospho-3-hexuloisomerase: hxlB (G4P54_01940).
3) D-Fructose 6-phosphate => D-Fructose 1,6-bisphosphate. ATP + D-Fructose 6-phosphate <=> ADP + D-Fructose 1,6-bisphosphate (R00756, EC 2.7.1.11). Catalysed by 6-phosphofructokinase 1: pfkA (G4P54_14870).
4) D-Fructose 1,6-bisphosphate <=> D-Glyceraldehyde 3-phosphate. D-Fructose 1,6-bisphosphate <=> Glycerone phosphate + D-Glyceraldehyde 3-phosphate (R01068, EC 4.1.2.13). Catalysed by fructose-bisphosphate aldolase, class II: G4P54_19140.

Further reactions:
  D-Ribose 5-phosphate <=> 5-Phospho-alpha-D-ribose 1-diphosphate. ATP + D-Ribose 5-phosphate <=> AMP + 5-Phospho-alpha-D-ribose 1-diphosphate (R01049, EC 2.7.6.1). Catalysed by ribose-phosphate pyrophosphokinase: G4P54_00315.
  D-Fructose 1,6-bisphosphate => D-Fructose 6-phosphate. D-Fructose 1,6-bisphosphate + H2O <=> D-Fructose 6-phosphate + Orthophosphate (R00762, EC 3.1.3.11). Catalysed by fructose-1,6-bisphosphatase II: glpX (G4P54_19125); fructose-1,6-bisphosphatase III: G4P54_20550.
  alpha-D-Glucose 6-phosphate <=> beta-D-Fructose 6-phosphate (R02740, EC 5.3.1.9). Catalysed by glucose-6-phosphate isomerase: G4P54_16000.
  D-Gluconic acid => 6-Phospho-D-gluconate. ATP + D-Gluconic acid <=> ADP + 6-Phospho-D-gluconate (R01737, EC 2.7.1.12). Catalysed by gluconokinase: gntK (G4P54_20520).
  D-Gluconic acid <=> 2-Keto-D-gluconic acid. D-Gluconic acid + NADP+ <=> 2-Keto-D-gluconic acid + NADPH + H+ (R01739, EC 1.1.1.215). Catalysed by glyoxylate/hydroxypyruvate/2-ketogluconate reductase: G4P54_17815.
  D-Ribose <=> D-Ribose 5-phosphate. ATP + D-Ribose <=> ADP + D-Ribose 5-phosphate (R01051, EC 2.7.1.15). Catalysed by ribokinase: rbsK (G4P54_18460).
  alpha-D-Ribose 1-phosphate <=> D-Ribose 5-phosphate (R01057, EC 5.4.2.2, 5.4.2.7). Catalysed by phosphoglucomutase: pgcA (G4P54_04960); phosphopentomutase: deoB (G4P54_12300).
  beta-D-Glucose <=> D-Glucono-1,5-lactone. beta-D-Glucose + NAD+ <=> D-Glucono-1,5-lactone + NADH + H+ (R01520, EC 1.1.1.47). Catalysed by glucose 1-dehydrogenase: G4P54_01625, G4P54_02155, G4P54_02825.
  beta-D-Glucose <=> D-Glucono-1,5-lactone. beta-D-Glucose + NADP+ <=> D-Glucono-1,5-lactone + NADPH + H+ (R01521, EC 1.1.1.47). Catalysed by glucose 1-dehydrogenase: G4P54_01625, G4P54_02155, G4P54_02825.
  2-Deoxy-D-ribose 1-phosphate <=> 2-Deoxy-D-ribose 5-phosphate (R02749, EC 5.4.2.7). Catalysed by phosphopentomutase: deoB.
  2-Deoxy-D-ribose 5-phosphate <=> D-Glyceraldehyde 3-phosphate. 2-Deoxy-D-ribose 5-phosphate <=> D-Glyceraldehyde 3-phosphate + Acetaldehyde (R01066, EC 4.1.2.4). Catalysed by deoxyribose-phosphate aldolase: deoC (G4P54_20285).
  Deoxyribose <=> 2-Deoxy-D-ribose 5-phosphate. 2-Deoxy-D-ribose 5-phosphate + ADP <=> Deoxyribose + ATP (R02750, EC 2.7.1.15). Catalysed by ribokinase: rbsK.

Compounds on the reference map, across all species:
Pyruvate; D-Glucose; D-Fructose 6-phosphate; D-Ribose 5-phosphate; D-Glyceraldehyde 3-phosphate; 5-Phospho-alpha-D-ribose 1-diphosphate; D-Ribose; 3-Phospho-D-glycerate; D-Glucono-1,5-lactone; D-Ribulose 5-phosphate; 2-Dehydro-3-deoxy-D-gluconate; beta-D-Glucose; D-Xylulose 5-phosphate; D-Gluconic acid; D-Glycerate; D-Erythrose 4-phosphate; 6-Phospho-D-gluconate; D-Fructose 1,6-bisphosphate; D-Glyceraldehyde; alpha-D-Ribose 1-phosphate; 2-Phospho-D-glycerate; alpha-D-Glucose 6-phosphate; 2-Deoxy-D-ribose 1-phosphate; 2-Deoxy-D-ribose 5-phosphate; D-Ribose 1,5-bisphosphate; beta-D-Glucose 6-phosphate; D-Ribulose 1,5-bisphosphate; 6-Phospho-2-dehydro-D-gluconate; D-Glucono-1,5-lactone 6-phosphate; Deoxyribose; Sedoheptulose; 2-Amino-2-deoxy-D-gluconate; 2-Dehydro-3-deoxy-6-phospho-D-gluconate; Sedoheptulose 7-phosphate; D-arabino-Hex-3-ulose 6-phosphate; 2-Keto-D-gluconic acid; D-Glucosaminate-6-phosphate

The pathway described above: Pentose phosphate pathway - Bacillus tequilensis
KEGG pathway bteq00030
Class: Metabolism > Carbohydrate metabolism

The pentose phosphate pathway is a process of glucose turnover that produces NADPH as reducing equivalents and pentoses as essential parts of nucleotides. There are two different phases in the pathway. One is irreversible oxidative phase in which glucose-6P is converted to ribulose-5P by oxidative decarboxylation, and NADPH is generated. The other is reversible non-oxidative phase in which phosphorylated sugars are interconverted to generate xylulose-5P, ribulose-5P, and ribose-5P. Phosphoribosyl pyrophosphate (PRPP) formed from ribose-5P is an activated compound used in the biosynthesis of histidine and purine/pyrimidine nucleotides. This pathway map also shows the Entner-Doudoroff pathway where 6-P-gluconate is dehydrated and then cleaved into pyruvate and glyceraldehyde-3P.

Modules complete in this genome:
  Formaldehyde assimilation, ribulose monophosphate pathway (M00345)
  Pentose phosphate pathway (Pentose phosphate cycle) (M00004)
  PRPP biosynthesis, ribose-5P => PRPP (M00005)
  Pentose phosphate pathway, oxidative phase, glucose-6P => ribulose-5P (M00006)
  Pentose phosphate pathway, non-oxidative phase, fructose-6P => ribose-5P (M00007)

Related pathways:
  Glycolysis / Gluconeogenesis; Pentose and glucuronate interconversions; Galactose metabolism; Purine metabolism; Pyrimidine metabolism; Histidine metabolism; Glyoxylate and dicarboxylate metabolism; Vitamin B6 metabolism
